Organism: Cicer arietinum ICC4958
Source: Carietinum_icc4958Cyc enzyme list, placed on PMN pathways by enzyme name (computationally predicted pathway/genome database)

Steps:
1. linoleate + dioxygen + a reduced two electron carrier => crepenynate + H2O + an oxidized electron carrier (EC 1.14.99.33)
   enzyme: linoleate 12-acetylenase, encoded by Ca_17695

Genes (1): Ca_17695

Pathway name: crepenynate biosynthesis

Identifier: PWY-6013
Synonyms: crepenynic acid biosynthesis
Pathway class: Fatty Acid Containing acetylenic bond Biosynthesis; Polyunsaturated Fatty Acid Biosynthesis
Expected taxonomic range: Fungi; Viridiplantae
Expected taxonomic range: Viridiplantae
References: PMID 9572738

Summary (from the reference record of this pathway):
Crepenynic acid is an unusual fatty acid containing a triple bond, acetylenic bond. It was found in high concentration (70%) in Crepis alpina seed oil. Crepenynic acid can be converted by alkali isomerization to 8,10,12-octadecatrienoic acid and C18 cyclohexadiene monocarboxylic acid, which are valuable in high quality coatings lubricants production.
